Tetrahydrobiopterin metabolism in Neisseria sicca VK64
Subsystem of AGORA2 Neisseria sicca VK64, a genome-scale metabolic model of Neisseria sicca VK64, version 2.01. It holds 3 reactions and 4 genes.
Reactions are grouped by the subsystem they have in other AGORA2 strains.

reaction | equation | compartment | EC | gene rule | PMID
DHPR: 6, 7-Dihydropteridine Reductase | 6,7-dihydrobiopterin + proton + Nicotinamide adenine dinucleotide - reduced → Nicotinamide adenine dinucleotide + 5,6,7,8-tetrahydrobiopterin | cytoplasm | 1.5.1.34 | HMPREF1051_RS11980 or HMPREF1051_RS02575 or HMPREF1051_RS06390 | -
GTPCI: GTP Cyclohydrolase I | GTP + Water → 7,8-dihydroneopterin 3-triphosphate(4-) + Formate + proton | cytoplasm | 3.5.4.16 | HMPREF1051_RS00120 | -
r0398: NADPH:6, 7-Dihydropteridine Oxidoreductase Ec:1.5.1.34 | 6,7-dihydrobiopterin + proton + Nicotinamide adenine dinucleotide phosphate - reduced → Nicotinamide adenine dinucleotide phosphate + 5,6,7,8-tetrahydrobiopterin | cytoplasm | - | HMPREF1051_RS11980 or HMPREF1051_RS02575 or HMPREF1051_RS06390 | -